Pathway: Fc epsilon RI signaling pathway - Mesocricetus auratus (golden hamster)
KEGG pathway maua04664
Organism: Mesocricetus auratus (golden hamster) (Eukaryotes > Animals > Mammals > Rodents)
Genes are placed on KEGG's reference pathway by orthology. The organism may not use every step.
Class: Organismal Systems > Immune system

Fc epsilon RI-mediated signaling pathways in mast cells are initiated by the interaction of antigen (Ag) with IgE bound to the extracellular domain of the alpha chain of Fc epsilon RI. The activation pathways are regulated both positively and negatively by the interactions of numerous signaling molecules. Mast cells that are thus activated release preformed granules which contain biogenic amines (especially histamines) and proteoglycans (especially heparin). The activation of phospholipase A2 causes the release of membrane lipids followed by development of lipid mediators such as leukotrienes (LTC4, LTD4 and LTE4) and prostaglandins (especially PDG2). There is also secretion of cytokines, the most important of which are TNF-alpha, IL-4 and IL-5. These mediators and cytokines contribute to inflammatory responses.

[Interactions and regulation (reference wiring, genes placed by orthology)]
Key: -> activation, -| inhibition, => induced expression, =| repressed expression, --- binding, -+- dissociation, ..> indirect effect, -/- lost interaction, ... state change.
Inpp5d -| Phosphatidylinositol-3,4,5-trisphosphate
Phosphatidylinositol-3,4,5-trisphosphate --- Plcg1/Plcg2
Plcg1/Plcg2 -> D-myo-Inositol 1,4,5-trisphosphate
Lyn -> Ms4a2; Fcer1g; Btk; Syk (phosphorylation)
Lyn -| Fyn
Btk -> Plcg1/Plcg2 (phosphorylation)
Fyn -> Gab2/101838987 [GAB2] (phosphorylation)
Gab2/101838987 [GAB2] -> Pik3cb group (Pik3cb, Pik3cd, Pik3ca, Pik3r2, Pik3r1, 101831400 [PIK3R1_2_3])
Pik3cb group -> Pdpk1; Rac1/Rac2/Rac3
Pdpk1 -> Akt1/Akt3/Akt2
Rac1/Rac2/Rac3 -> Map2k4/Map2k7; Map2k3/Map2k6
Map2k3/Map2k6 -> Mapk14 group (Mapk14, Mapk13, Mapk11, Mapk12)
Map2k4/Map2k7 -> Mapk8/Mapk9/Mapk10
Syk -> Plcg1/Plcg2; Pik3cb group; Lcp2; Vav1/Vav2/Vav3; Lat (phosphorylation)
Syk -> Gab2/101838987 [GAB2]
Syk --- Fcer1g
Lcp2 -> Plcg1/Plcg2; Vav1/Vav2/Vav3
Vav1/Vav2/Vav3 -> Rac1/Rac2/Rac3
Lat -> Grb2
Grb2 -> Sos2/Sos1
Sos2/Sos1 -> Hras group (Hras, Kras, Nras, 121137054 [NRAS])
Hras group -> Raf1
Raf1 -> Map2k1/Map2k2
Map2k1/Map2k2 -> Mapk1/Mapk3 (phosphorylation)
Mapk1/Mapk3 -> Pla2g4f group (Pla2g4f, Pla2g4a, Pla2g4e, Pla2g4d, Pla2g4b, 101830126 [PLA2G4])
Pla2g4f group -> Arachidonate

[Genes]
Alox5 (101839970): polyunsaturated fatty acid 5-lipoxygenase [K00461; EC 1.13.11.34]
Pik3cb (101823280): phosphatidylinositol 4,5-bisphosphate 3-kinase catalytic subunit beta isoform [K00922; EC 2.7.1.153]
Pik3cd (101828739): phosphatidylinositol 4,5-bisphosphate 3-kinase catalytic subunit delta isoform isoform X4 [K00922; EC 2.7.1.153]
Pik3ca (101843471): phosphatidylinositol 4,5-bisphosphate 3-kinase catalytic subunit alpha isoform [K00922; EC 2.7.1.153]
Plcg1 (101824564): LOW QUALITY PROTEIN: 1-phosphatidylinositol 4,5-bisphosphate phosphodiesterase gamma-1 [K01116; EC 3.1.4.11]
Pik3r2 (101829045): phosphatidylinositol 3-kinase regulatory subunit beta isoform X2 [K02649]
101831400: phosphatidylinositol 3-kinase regulatory subunit gamma isoform X1 [K02649]
Pik3r1 (101835039): phosphatidylinositol 3-kinase regulatory subunit alpha isoform X1 [K02649]
Prkca (101837515): protein kinase C alpha type isoform X1 [K02677; EC 2.7.11.13]
Hras (101838968): GTPase HRas isoform X1 [K02833]
Inpp5d (101830727): phosphatidylinositol 3,4,5-trisphosphate 5-phosphatase 1 [K03084; EC 3.1.3.86]
Sos2 (101840462): LOW QUALITY PROTEIN: son of sevenless homolog 2 [K03099]
Sos1 (101842876): son of sevenless homolog 1 [K03099]
Tnf (101843732): tumor necrosis factor [K03156]
Grb2 (101842418): growth factor receptor-bound protein 2 [K04364]
Raf1 (101843997): RAF proto-oncogene serine/threonine-protein kinase isoform X2 [K04366; EC 2.7.11.1]
Map2k1 (101831139): dual specificity mitogen-activated protein kinase kinase 1 isoform X1 [K04368; EC 2.7.12.2]
Map2k2 (101822879): dual specificity mitogen-activated protein kinase kinase 2 isoform X1 [K04369; EC 2.7.12.2]
Mapk1 (101825943): mitogen-activated protein kinase 1 [K04371; EC 2.7.11.24]
Mapk3 (101841668): LOW QUALITY PROTEIN: mitogen-activated protein kinase 3 [K04371; EC 2.7.11.24]
Rac1 (101841113): ras-related C3 botulinum toxin substrate 1 isoform X2 [K04392]
Map2k4 (101823794): dual specificity mitogen-activated protein kinase kinase 4 isoform X3 [K04430; EC 2.7.12.2]
Map2k7 (101838095): dual specificity mitogen-activated protein kinase kinase 7 isoform X1 [K04431; EC 2.7.12.2]
Map2k3 (101838194): dual specificity mitogen-activated protein kinase kinase 3 isoform X1 [K04432; EC 2.7.12.2]
Map2k6 (101833237): dual specificity mitogen-activated protein kinase kinase 6 isoform X1 [K04433; EC 2.7.12.2]
Mapk8 (101827071): mitogen-activated protein kinase 8 isoform X1 [K04440; EC 2.7.11.24]
Mapk9 (101832187): mitogen-activated protein kinase 9 isoform X1 [K04440; EC 2.7.11.24]
Mapk10 (101841730): mitogen-activated protein kinase 10 isoform X1 [K04440; EC 2.7.11.24]
Mapk14 (101824303): mitogen-activated protein kinase 14 isoform X1 [K04441; EC 2.7.11.24]
Mapk13 (101824910): mitogen-activated protein kinase 13 [K04441; EC 2.7.11.24]
Mapk11 (101826592): mitogen-activated protein kinase 11 isoform X1 [K04441; EC 2.7.11.24]
Mapk12 (101833914): mitogen-activated protein kinase 12 [K04441; EC 2.7.11.24]
Akt1 (101825464): RAC-alpha serine/threonine-protein kinase [K04456; EC 2.7.11.1]
Akt3 (101840296): RAC-gamma serine/threonine-protein kinase [K04456; EC 2.7.11.1]
Akt2 (101842312): RAC-beta serine/threonine-protein kinase isoform X1 [K04456; EC 2.7.11.1]
Csf2 (101841789): granulocyte-macrophage colony-stimulating factor [K05427]
Il5 (101843124): interleukin-5 [K05428]
Il4 (101843742): interleukin-4 [K05430]
Il13 (101843388): interleukin-13 [K05435]
Fyn (101834635): tyrosine-protein kinase Fyn isoform X2 [K05703; EC 2.7.10.2]
Vav1 (101822781): proto-oncogene vav [K05730]
Vav2 (101829386): guanine nucleotide exchange factor VAV2 isoform X6 [K05730]
Vav3 (101838062): guanine nucleotide exchange factor VAV3 isoform X2 [K05730]
Lyn (101823786): tyrosine-protein kinase Lyn isoform X1 [K05854; EC 2.7.10.2]
Syk (101830753): tyrosine-protein kinase SYK isoform X1 [K05855; EC 2.7.10.2]
Plcg2 (101831758): 1-phosphatidylinositol 4,5-bisphosphate phosphodiesterase gamma-2 [K05859; EC 3.1.4.11]
Pdpk1 (101835018): 3-phosphoinositide-dependent protein kinase 1 isoform X3 [K06276; EC 2.7.11.1]
Lcp2 (101844111): lymphocyte cytosolic protein 2 [K07361]
Lat (101825439): linker for activation of T-cells family member 1 isoform X1 [K07362]
Btk (101840648): tyrosine-protein kinase BTK [K07370; EC 2.7.10.2]
Kras (101835944): GTPase KRas isoform X1 [K07827]
Nras (101841999): GTPase NRas isoform X1 [K07828]
121137054: GTPase NRas-like [K07828]
Rac2 (101824666): ras-related C3 botulinum toxin substrate 2 [K07860]
Rac3 (101835840): ras-related C3 botulinum toxin substrate 3 isoform X1 [K07861]
Fcer1g (101837124): high affinity immunoglobulin epsilon receptor subunit gamma [K07983]
Fcer1a (101842978): high affinity immunoglobulin epsilon receptor subunit alpha [K08089]
Ms4a2 (101824644): high affinity immunoglobulin epsilon receptor subunit beta [K08090]
101838987: GRB2-associated-binding protein 2-like [K08091]
Gab2 (101843140): GRB2-associated-binding protein 2 [K08091]
Pla2g4f (101823333): cytosolic phospholipase A2 zeta isoform X1 [K16342; EC 3.1.1.4]
Pla2g4a (101823470): cytosolic phospholipase A2 [K16342; EC 3.1.1.4]
Pla2g4e (101823598): cytosolic phospholipase A2 epsilon isoform X1 [K16342; EC 3.1.1.4]
101830126: cytosolic phospholipase A2 gamma isoform X1 [K16342; EC 3.1.1.4]
Pla2g4d (101831898): cytosolic phospholipase A2 delta isoform X1 [K16342; EC 3.1.1.4]
Pla2g4b (101832415): cytosolic phospholipase A2 beta isoform X2 [K16342; EC 3.1.1.4]
Alox5ap (101838694): arachidonate 5-lipoxygenase-activating protein [K20735]
